# Lipid metabolism > lipid degradation > phospholipase activities > phospholipase D activities > phospholipase D (PLD-alpha)

Organism: Solanum tuberosum
Source: MapMan bin assignment (PLAZA 5.0)

Genes assigned to this bin (4):
- LOC102588687 (phospholipase D alpha 1)
- LOC102591907 (phospholipase D alpha 1-like)
- LOC102595135 (phospholipase D alpha 1)
- LOC102597936 (phospholipase D alpha 1)

Identifier: 5.7.2.4.1
Parent bin: Lipid metabolism > lipid degradation > phospholipase activities > phospholipase D activities
